Cell cycle organisation > mitosis and meiosis > meiotic recombination > meiotic crossover > class I interference-sensitive crossover pathway > MSH4-MSH5 Holliday junction stabilizing heterodimer > component MSH5
Triticum aestivum, MapMan bin assignment (PLAZA 5.0)

Identifier: 13.3.5.5.1.2.2
Parent bin: Cell cycle organisation > mitosis and meiosis > meiotic recombination > meiotic crossover > class I interference-sensitive crossover pathway > MSH4-MSH5 Holliday junction stabilizing heterodimer

Genes assigned to this bin (3):
- LOC123061193 (DNA mismatch repair protein MSH5)
- LOC123095073 (DNA mismatch repair protein MSH5)
- LOC123182494 (DNA mismatch repair protein MSH5)
